Autophagy - yeast in Yarrowia lipolytica CLIB122
Subsystem of eciYali (ecModels, model), a genome-scale metabolic model of Yarrowia lipolytica CLIB122. It holds 15 reactions and 6 genes.

- H+ [vacuole] + L-asparagine [vacuole] → H+ [cytoplasm] + L-asparagine [cytoplasm]. L-aspartate transport, encoded by YALI0E10637g. Reaction included due to orthology and bidirectional BLAST with S. cerevisiae gene, added by getModelFromHomology
- H+ [vacuole] + L-glutamine [vacuole] → H+ [cytoplasm] + L-glutamine [cytoplasm]. L-glutamine transport, encoded by YALI0E10637g. Reaction included due to orthology and bidirectional BLAST with S. cerevisiae gene, added by getModelFromHomology
- H+ [vacuole] + L-isoleucine [vacuole] → H+ [cytoplasm] + L-isoleucine [cytoplasm]. L-isoleucine transport, encoded by YALI0E10637g. Reaction included due to orthology and bidirectional BLAST with S. cerevisiae gene, added by getModelFromHomology
- H+ [vacuole] + L-leucine [vacuole] → H+ [cytoplasm] + L-leucine [cytoplasm]. L-leucine transport, vacuoluar, encoded by YALI0E10637g. Reaction included due to orthology and bidirectional BLAST with S. cerevisiae gene, added by getModelFromHomology
- H+ [vacuole] + L-tyrosine [vacuole] → H+ [cytoplasm] + L-tyrosine [cytoplasm]. L-tyrosine transport, encoded by YALI0E10637g. Reaction included due to orthology and bidirectional BLAST with S. cerevisiae gene, added by getModelFromHomology
- 4-diphospho-1D-myo-inositol pentakisphosphate + ATP + 2 H+ + 0.0092593 prot_Q6C1R8 → 4,5-bis(diphospho)-1D-myo-inositol tetrakisphosphate + ADP + H2O in the cytoplasm. 4PP-IP5 pyrophosphorylation to 4,5-PP2-IP4 (No1), encoded by YALI0F14025g.
- ATP + H+ + myo-inositol hexakisphosphate + 0.0092593 prot_Q6C1R8 → 5-diphospho-1D-myo-inositol pentakisphosphate + ADP in the cytoplasm. 5-diphosphoinositol-1,2,3,4,6-pentakisphosphate synthase (No1), encoded by YALI0F14025g.
- 6-diphospho-1D-myo-inositol pentakisphosphate + ATP + 2 H+ + 0.0092593 prot_Q6C1R8 → 5,6-bis(diphospho)-1D-myo-inositol tetrakisphosphate + ADP + H2O in the cytoplasm. 6PP-IP5 pyrophosphorylation to 5,6-PP2-IP4 (No1), encoded by YALI0F14025g.
- ATP + 5 H+ + myo-inositol 1,3,4,5,6-pentakisphosphate + 2 phosphate + 0.0092593 prot_Q6C1R8 → 5,6-bis(diphospho)-1D-myo-inositol tetrakisphosphate + ADP + 2 H2O in the cytoplasm. diphosphoinositol-1,3,4,6-tetrakisphosphate synthase (No1), encoded by YALI0F14025g.
- 1D-myo-inositol 1,4,5-trisphosphate [nucleus] + ATP [nucleus] + H+ [nucleus] + 2.3125e-05 prot_Q6CF09 [cytoplasm] → 1D-myo-inositol 1,4,5,6-tetrakisphosphate [nucleus] + ADP [nucleus]. inositol-1,4,5-triphosphate 6-kinase, nucleus (No1), encoded by YALI0B11286g.
- 1D-myo-inositol 1,4,5,6-tetrakisphosphate [nucleus] + ATP [nucleus] + H+ [nucleus] + 2.3125e-05 prot_Q6CF09 [cytoplasm] → ADP [nucleus] + myo-inositol 1,3,4,5,6-pentakisphosphate [nucleus]. inositol-1,4,5,6- tetrakisphosphate 3-kinase, nucleus (No1), encoded by YALI0B11286g.
- 1D-myo-inositol 1,4,5-trisphosphate [nucleus] + ATP [nucleus] + H+ [nucleus] + 2.3125e-05 prot_Q6CF09 [cytoplasm] → 1D-myo-inositol 1,3,4,5-tetrakisphosphate [nucleus] + ADP [nucleus]. inositol-1,4,5-trisphosphate 3-kinase, nucleus (No1), encoded by YALI0B11286g.
- 1D-myo-inositol 1,3,4,5-tetrakisphosphate [nucleus] + ATP [nucleus] + H+ [nucleus] + 2.3125e-05 prot_Q6CF09 [cytoplasm] → ADP [nucleus] + myo-inositol 1,3,4,5,6-pentakisphosphate [nucleus]. inositol-1,3,4,5-triphosphate 6-kinase, nucleus (No1), encoded by YALI0B11286g.
- L-serine [endoplasmic reticulum] + palmitoyl-CoA [endoplasmic reticulum] + 0.00018038 prot_Q6C1K9 [cytoplasm] + 0.00018038 prot_Q6CD74 [cytoplasm] → 3-ketosphinganine [endoplasmic reticulum] + carbon dioxide [endoplasmic reticulum] + coenzyme A [endoplasmic reticulum]. serine palmitotransferase (No1), encoded by YALI0F15345g and YALI0C03179g.
- H2O + 1-phosphatidyl-1D-myo-inositol 3-phosphate + 2.5253e-05 prot_Q6CA28 → phosphate + 1-phosphatidyl-1D-myo-inositol in the cytoplasm. PI 3-P phosphatase (No1), encoded by YALI0D06413g.

Genes: YALI0E10637g, YALI0F14025g, YALI0B11286g, YALI0F15345g, YALI0C03179g, YALI0D06413g